Organism: Arabidopsis thaliana
Source: MapMan bin assignment (PLAZA 5.0)

Genes assigned to this bin (3):
- AT3G51270 (protein serine/threonine kinase)
- AT2G24990 (Serine/threonine-protein kinase Rio1)
- AT5G37350 (Serine/threonine-protein kinase Rio1)

MapMan bin: Protein modification > phosphorylation > atypical protein kinase (RIO)
Identifier: 18.4.21
Parent bin: Protein modification > phosphorylation
